Aminoacyl-tRNA synthetases in Tolumonas auensis DSM 9187

Genome GCF_000023065.1 (Gammaproteobacteria); 21 of 26 orthologous groups present.

- AlaS, Alanyl-tRNA synthetase (COG0013; EC 6.1.1.7): TOLA_RS13950 (WP_015879771.1, 874 aa)
  tRNA(Ala) + L-alanine + ATP = L-alanyl-tRNA(Ala) + AMP + diphosphate
- AsnS, Aspartyl/asparaginyl-tRNA synthetase (COG0017; EC 6.1.1.22): TOLA_RS05590 (WP_012729317.1, 466 aa)
  tRNA(Asn) + L-asparagine + ATP = L-asparaginyl-tRNA(Asn) + AMP + diphosphate + H(+)
- ArgS, Arginyl-tRNA synthetase (COG0018; EC 6.1.1.19): TOLA_RS02450 (WP_012728700.1, 580 aa)
  tRNA(Arg) + L-arginine + ATP = L-arginyl-tRNA(Arg) + AMP + diphosphate
- AspS, Aspartyl-tRNA synthetase (COG0173; EC 6.1.1.12): TOLA_RS13855 (WP_015879757.1, 588 aa)
  tRNA(Asp) + L-aspartate + ATP = L-aspartyl-tRNA(Asp) + AMP + diphosphate
- CysS, Cysteinyl-tRNA synthetase (COG0215; EC 6.1.1.16): TOLA_RS09770 (WP_015878989.1, 463 aa)
  tRNA(Cys) + L-cysteine + ATP = L-cysteinyl-tRNA(Cys) + AMP + diphosphate
- GatA, Asp-tRNAAsn/Glu-tRNAGln amidotransferase A subunit or related amidase (COG0154; EC 6.3.5.7): TOLA_RS09960 (WP_015879025.1, 400 aa), TOLA_RS14845 (WP_015879936.1, 600 aa)
  L-glutamyl-tRNA(Gln) + L-glutamine + ATP + H2O = L-glutaminyl-tRNA(Gln) + L-glutamate + ADP + phosphate + H(+)
- GlyS, Glycyl-tRNA synthetase beta subunit (COG0751; EC 6.1.1.14): TOLA_RS00040 (WP_012728238.1, 690 aa)
  tRNA(Gly) + glycine + ATP = glycyl-tRNA(Gly) + AMP + diphosphate
- GlyQ, Glycyl-tRNA synthetase alpha subunit (COG0752; EC 6.1.1.14): TOLA_RS00045 (WP_012728239.1, 304 aa)
  tRNA(Gly) + glycine + ATP = glycyl-tRNA(Gly) + AMP + diphosphate
- HisS, Histidyl-tRNA synthetase (COG0124; EC 6.1.1.21): TOLA_RS04560 (WP_012729116.1, 425 aa)
  tRNA(His) + L-histidine + ATP = L-histidyl-tRNA(His) + AMP + diphosphate + H(+)
- IleS, Isoleucyl-tRNA synthetase (COG0060; EC 6.1.1.5): TOLA_RS15150 (WP_015879992.1, 938 aa)
  tRNA(Ile) + L-isoleucine + ATP = L-isoleucyl-tRNA(Ile) + AMP + diphosphate
- LeuS, Leucyl-tRNA synthetase (COG0495; EC 6.1.1.4): TOLA_RS14470 (WP_041609935.1, 858 aa)
  tRNA(Leu) + L-leucine + ATP = L-leucyl-tRNA(Leu) + AMP + diphosphate
- LysU, Lysyl-tRNA synthetase (class II) (COG1190; EC 6.1.1.6): TOLA_RS05020 (WP_012729203.1, 513 aa)
  tRNA(Lys) + L-lysine + ATP = L-lysyl-tRNA(Lys) + AMP + diphosphate
- MetG, Methionyl-tRNA synthetase (COG0143; EC 6.1.1.10): TOLA_RS07795 (WP_015878614.1, 675 aa)
  tRNA(Met) + L-methionine + ATP = L-methionyl-tRNA(Met) + AMP + diphosphate
- PheS, Phenylalanyl-tRNA synthetase alpha subunit (COG0016; EC 6.1.1.20): TOLA_RS08775 (WP_015878807.1, 327 aa)
  tRNA(Phe) + L-phenylalanine + ATP = L-phenylalanyl-tRNA(Phe) + AMP + diphosphate + H(+)
- PheT, Phenylalanyl-tRNA synthetase beta subunit (COG0072; EC 6.1.1.20): TOLA_RS08770 (WP_015878806.1, 796 aa)
  tRNA(Phe) + L-phenylalanine + ATP = L-phenylalanyl-tRNA(Phe) + AMP + diphosphate + H(+)
- ProS, Prolyl-tRNA synthetase (COG0442; EC 6.1.1.15): TOLA_RS04235 (WP_012729054.1, 574 aa)
  tRNA(Pro) + L-proline + ATP = L-prolyl-tRNA(Pro) + AMP + diphosphate
- SerS, Seryl-tRNA synthetase (COG0172; EC 6.1.1.11): TOLA_RS11745 (WP_015879375.1, 432 aa)
  (1) tRNA(Ser) + L-serine + ATP = L-seryl-tRNA(Ser) + AMP + diphosphate + H(+). (2) tRNA(Sec) + L-serine + ATP = L-seryl-tRNA(Sec) + AMP + diphosphate + H(+)
- TrpS, Tryptophanyl-tRNA synthetase (COG0180; EC 6.1.1.2): TOLA_RS13275 (WP_015879654.1, 334 aa)
  tRNA(Trp) + L-tryptophan + ATP = L-tryptophyl-tRNA(Trp) + AMP + diphosphate + H(+)
- TyrS, Tyrosyl-tRNA synthetase (COG0162; EC 6.1.1.1): TOLA_RS03010 (WP_012728811.1, 399 aa)
  tRNA(Tyr) + L-tyrosine + ATP = L-tyrosyl-tRNA(Tyr) + AMP + diphosphate + H(+)
- ThrS, Threonyl-tRNA synthetase (COG0441; EC 6.1.1.3): TOLA_RS08795 (WP_015878811.1, 642 aa)
  tRNA(Thr) + L-threonine + ATP = L-threonyl-tRNA(Thr) + AMP + diphosphate + H(+)
- ValS, Valyl-tRNA synthetase (COG0525; EC 6.1.1.9): TOLA_RS02855 (WP_012728781.1, 950 aa)
  tRNA(Val) + L-valine + ATP = L-valyl-tRNA(Val) + AMP + diphosphate
Not found in this genome: GatB (COG0064), GatC (COG0721), GRS1 (COG0423), LysS (COG1384), SepRS (COG2024)
